# Quorum sensing - Pseudothermotoga lettingae
KEGG pathway tle02024
Organism: Pseudothermotoga lettingae (Prokaryotes > Bacteria > Thermotogota > Pseudothermotoga)
Projected from a reference pathway through KEGG orthologs, so not all of it need apply to this organism.
Class: Cellular Processes > Cellular community - prokaryotes

Quorum sensing (QS) is a regulatory system that allows bacteria to share information about cell density and adjust gene expression accordingly. All QS bacteria produce and release chemical signal molecules called autoinducers (AIs) that increase in concentration as a function of cell density. The most commonly studied AIs belong to one of the following three categories: acylated homoserine lactones, also referred to as AI-1, used by Gram-negative bacteria; peptide signals, used by Gram-positive bacteria; and AI-2, used by both Gram-negative and Gram-positive bacteria. QS can be divided into at least 4 steps: production of AIs by the bacterial cell; release of AIs, either actively or passively, into the surrounding environment; recognition of AIs by specific receptors; and leading to changes in gene regulation once they exceed a threshold concentration. The processes controlled by QS include virulence, competence, conjugation, antibiotic production, motility, sporulation, and biofilm formation.

[Genes]
* Tlet_0782: RNA chaperone Hfq [K03666]
* Tlet_1339: extracellular solute-binding protein family 1 [K02055]
* Tlet_1341: binding-protein-dependent transport systems inner membrane component [K02053]
* Tlet_1340: binding-protein-dependent transport systems inner membrane component [K02054]
* Tlet_1342: ABC transporter related [K02052]
* Tlet_0799: Extracellular ligand-binding receptor [K01999]
* Tlet_1070: Extracellular ligand-binding receptor [K01999]
* Tlet_1119: Extracellular ligand-binding receptor [K01999]
* Tlet_1941: Extracellular ligand-binding receptor [K01999]
* Tlet_0800: inner-membrane translocator [K01997]
* Tlet_1073: inner-membrane translocator [K01997]
* Tlet_1120: inner-membrane translocator [K01997]
* Tlet_1940: inner-membrane translocator [K01997]
* Tlet_0801: inner-membrane translocator [K01998]
* Tlet_1074: inner-membrane translocator [K01998]
* Tlet_1121: inner-membrane translocator [K01998]
* Tlet_1939: inner-membrane translocator [K01998]
* Tlet_0802: ABC transporter related [K01995]
* Tlet_1071: ABC transporter related [K01995]
* Tlet_1122: ABC transporter related [K01995]
* Tlet_1938: ABC transporter related [K01995]
* Tlet_0803: ABC transporter related [K01996]
* Tlet_1123: ABC transporter related [K01996]
* Tlet_1937: ABC transporter related [K01996]
* Tlet_0154: beta-lactamase domain protein [K13075; EC 3.1.1.81]
* Tlet_1137: Pectate lyase/Amb allergen [K01728; EC 4.2.2.2]
* Tlet_0071: extracellular solute-binding protein family 5 [K02035]
* Tlet_0202: 4-phytase [K02035]
* Tlet_0350: extracellular solute-binding protein family 5 [K02035]
* Tlet_0643: extracellular solute-binding protein family 5 [K02035]
* Tlet_0853: extracellular solute-binding protein family 5 [K02035]
* Tlet_1305: 4-phytase [K02035]
* Tlet_1438: extracellular solute-binding protein family 5 [K02035]
* Tlet_1507: extracellular solute-binding protein family 5 [K02035]
* Tlet_1531: extracellular solute-binding protein family 5 [K02035]
* Tlet_1688: extracellular solute-binding protein family 5 [K02035]
* Tlet_1716: extracellular solute-binding protein family 5 [K02035]
* Tlet_1930: extracellular solute-binding protein family 5 [K02035]
* Tlet_2008: extracellular solute-binding protein family 5 [K02035]
* Tlet_2026: extracellular solute-binding protein family 5 [K02035]
* Tlet_0072: Nickel-transporting ATPase [K02033]
* Tlet_0201: binding-protein-dependent transport systems inner membrane component [K02033]
* Tlet_0351: binding-protein-dependent transport systems inner membrane component [K02033]
* Tlet_0642: binding-protein-dependent transport systems inner membrane component [K02033]
* Tlet_0650: binding-protein-dependent transport systems inner membrane component [K02033]
* Tlet_0854: binding-protein-dependent transport systems inner membrane component [K02033]
* Tlet_1307: binding-protein-dependent transport systems inner membrane component [K02033]
* Tlet_1439: binding-protein-dependent transport systems inner membrane component [K02033]
* Tlet_1506: binding-protein-dependent transport systems inner membrane component [K02033]
* Tlet_1530: binding-protein-dependent transport systems inner membrane component [K02033]
* Tlet_1687: binding-protein-dependent transport systems inner membrane component [K02033]
* Tlet_1931: binding-protein-dependent transport systems inner membrane component [K02033]
* Tlet_2007: binding-protein-dependent transport systems inner membrane component [K02033]
* Tlet_2025: binding-protein-dependent transport systems inner membrane component [K02033]
* Tlet_0073: binding-protein-dependent transport systems inner membrane component [K02034]
* Tlet_0200: binding-protein-dependent transport systems inner membrane component [K02034]
* Tlet_0352: binding-protein-dependent transport systems inner membrane component [K02034]
* Tlet_0641: binding-protein-dependent transport systems inner membrane component [K02034]
* Tlet_0649: binding-protein-dependent transport systems inner membrane component [K02034]
* Tlet_0855: binding-protein-dependent transport systems inner membrane component [K02034]
* Tlet_1308: binding-protein-dependent transport systems inner membrane component [K02034]
* Tlet_1440: binding-protein-dependent transport systems inner membrane component [K02034]
* Tlet_1505: binding-protein-dependent transport systems inner membrane component [K02034]
* Tlet_1529: binding-protein-dependent transport systems inner membrane component [K02034]
* Tlet_1686: binding-protein-dependent transport systems inner membrane component [K02034]
* Tlet_1932: binding-protein-dependent transport systems inner membrane component [K02034]
* Tlet_2006: binding-protein-dependent transport systems inner membrane component [K02034]
* Tlet_2024: binding-protein-dependent transport systems inner membrane component [K02034]
* Tlet_0075: oligopeptide/dipeptide ABC transporter, ATPase subunit [K02031]
* Tlet_0353: oligopeptide/dipeptide ABC transporter, ATPase subunit [K02031]
* Tlet_0645: oligopeptide/dipeptide ABC transporter, ATPase subunit [K02031]
* Tlet_0648: oligopeptide/dipeptide ABC transporter, ATPase subunit [K02031]
* Tlet_0856: oligopeptide/dipeptide ABC transporter, ATPase subunit [K02031]
* Tlet_1309: oligopeptide/dipeptide ABC transporter, ATPase subunit [K02031]
* Tlet_1441: oligopeptide/dipeptide ABC transporter, ATPase subunit [K02031]
* Tlet_1504: oligopeptide/dipeptide ABC transporter, ATPase subunit [K02031]
* Tlet_1528: oligopeptide/dipeptide ABC transporter, ATPase subunit [K02031]
* Tlet_1933: oligopeptide/dipeptide ABC transporter, ATPase subunit [K02031]
* Tlet_2005: oligopeptide/dipeptide ABC transporter, ATPase subunit [K02031]
* Tlet_2023: oligopeptide/dipeptide ABC transporter, ATPase subunit [K02031]
* Tlet_0198: oligopeptide/dipeptide ABC transporter, ATPase subunit [K02032]
* Tlet_0644: oligopeptide/dipeptide ABC transporter, ATPase subunit [K02032]
* Tlet_0647: oligopeptide/dipeptide ABC transporter, ATPase subunit [K02032]
* Tlet_0857: oligopeptide/dipeptide ABC transporter, ATPase subunit [K02032]
* Tlet_1310: oligopeptide/dipeptide ABC transporter, ATPase subunit [K02032]
* Tlet_1503: oligopeptide/dipeptide ABC transporter, ATPase subunit [K02032]
* Tlet_1527: oligopeptide/dipeptide ABC transporter, ATPase subunit [K02032]
* Tlet_1934: oligopeptide/dipeptide ABC transporter, ATPase subunit [K02032]
* Tlet_2004: oligopeptide/dipeptide ABC transporter, ATPase subunit [K02032]
* Tlet_0795: 60 kDa inner membrane insertion protein [K03217]
* Tlet_0471: preprotein translocase, SecE subunit [K03073]
* Tlet_1721: preprotein translocase, SecG subunit [K03075]
* Tlet_0599: preprotein translocase, SecY subunit [K03076]
* Tlet_0307: preprotein translocase, YajC subunit [K03210]
* Tlet_0698: preprotein translocase, SecA subunit [K03070; EC 7.4.2.8]
* Tlet_0245: signal recognition particle-docking protein FtsY [K03110]
* Tlet_0129: signal recognition particle protein [K03106; EC 3.6.5.4]
